# Carbohydrate metabolism > sucrose metabolism > degradation > invertase activities > acid beta-fructofuranosidase (CWIN)

Organism: Hordeum vulgare
Source: MapMan bin assignment (PLAZA 5.0)

Genes assigned to this bin (18):
Horvu_MOREX_1H01G560700, Horvu_MOREX_2H01G438500, Horvu_MOREX_2H01G675000, Horvu_MOREX_2H01G675600, Horvu_MOREX_2H01G675900, Horvu_MOREX_2H01G738800, Horvu_MOREX_2H01G738900, Horvu_MOREX_3H01G036300, Horvu_MOREX_3H01G692800, Horvu_MOREX_4H01G068700, Horvu_MOREX_4H01G514900, Horvu_MOREX_5H01G742000, Horvu_MOREX_5H01G742100, Horvu_MOREX_5H01G742200, Horvu_MOREX_6H01G069000, Horvu_MOREX_6H01G069100, Horvu_MOREX_6H01G069200, Horvu_MOREX_6H01G079000

Identifier: 3.1.4.1.1
Parent bin: Carbohydrate metabolism > sucrose metabolism > degradation > invertase activities
